# Phosphonate and phosphinate metabolism - Natator depressus (flatback sea turtle)
KEGG pathway nds00440
Organism: Natator depressus (flatback sea turtle) (Eukaryotes > Animals > Reptiles > Testudines)
Derived from the reference map by orthology, which does not show that the pathway is active here.
Only part of this genome's gene assignments is listed here.
Class: Metabolism > Metabolism of other amino acids

Reactions:
- 2-Aminoethylphosphonate => CMP-2-aminoethylphosphonate. CTP + 2-Aminoethylphosphonate <=> Diphosphate + CMP-2-aminoethylphosphonate (R04247, EC 2.7.7.14). Catalysed by ethanolamine-phosphate cytidylyltransferase: PCYT2 (141997955).
- CMP-2-aminoethylphosphonate => Diacylglyceryl-2-aminoethylphosphonate. CMP-2-aminoethylphosphonate + 1,2-Diacyl-sn-glycerol <=> CMP + Diacylglyceryl-2-aminoethylphosphonate (R04920, EC 2.7.8.1). Catalysed by ethanolaminephosphotransferase: SELENOI (141984343); choline/ethanolamine phosphotransferase: CEPT1 (141975453).
- N-Trimethyl-2-aminoethylphosphonate => CMP-N-trimethyl-2-aminoethylphosphonate. CTP + N-Trimethyl-2-aminoethylphosphonate <=> Diphosphate + CMP-N-trimethyl-2-aminoethylphosphonate (R02590, EC 2.7.7.15). Catalysed by choline-phosphate cytidylyltransferase: PCYT1A (141993754), PCYT1B (141996384).
- CMP-N-trimethyl-2-aminoethylphosphonate => Diacylglyceryl-N-trimethyl-2-aminoethylphosphonate. CMP-N-trimethyl-2-aminoethylphosphonate + 1,2-Diacyl-sn-glycerol <=> CMP + Diacylglyceryl-N-trimethyl-2-aminoethylphosphonate (R04922, EC 2.7.8.2). Catalysed by choline/ethanolamine phosphotransferase: CEPT1.
